One subsystem of EMBL GEMs Gordonia sputi NBRC 100414, a genome-scale metabolic model of Gordonia sputi NBRC 100414: 3 reactions and 2 genes.
The model file names no subsystems; reactions are grouped by the subsystem or pathway that their identifiers have in BiGG, VMH, KEGG or MetaCyc, so a group may be only a fragment of its pathway.

1. Cyanate transport via proton symport
   Cyanate [extracellular space] + H+ [extracellular space] => Cyanate [cytosol] + H+ [cytosol]
   Genes: WP_005203898.1

2. 3-hydroxycinnamic acid transport via proton symport, reversible
   3-hydroxycinnamic acid [extracellular space] + H+ [extracellular space] <=> 3-hydroxycinnamic acid [cytosol] + H+ [cytosol]
   Genes: WP_005207927.1

3. 3-(3-hydroxyphenyl)propionate transport via proton symport, reversible
   3-(3-hydroxy-phenyl)propionate [extracellular space] + H+ [extracellular space] <=> 3-(3-hydroxy-phenyl)propionate [cytosol] + H+ [cytosol]
   Genes: WP_005207927.1

Subsystem: Putative Transporters